Organism: Capsicum annuum
Source: MapMan bin assignment (PLAZA 5.0)

Component ADA2 (2):
CAN.G449.26, CAN.G805.5

Component ADA3 (3):
CAN.G147.1, CAN.G148.8, CAN.G645.9

Component SGF29 (1):
CAN.G473.27

MapMan bin: RNA biosynthesis > RNA polymerase II-dependent transcription > transcription co-activation > SAGA complex > HAT histone acetyltransferase module
Identifier: 15.3.4.3.1
Parent bin: RNA biosynthesis > RNA polymerase II-dependent transcription > transcription co-activation > SAGA complex
Child terms with annotated genes: RNA biosynthesis > RNA polymerase II-dependent transcription > transcription co-activation > SAGA complex > HAT histone acetyltransferase module > component ADA2 (2); RNA biosynthesis > RNA polymerase II-dependent transcription > transcription co-activation > SAGA complex > HAT histone acetyltransferase module > component ADA3 (3); RNA biosynthesis > RNA polymerase II-dependent transcription > transcription co-activation > SAGA complex > HAT histone acetyltransferase module > component SGF29 (1)
